# ATP-dependent chromatin remodeling - Malurus melanocephalus (red-backed fairy wren)
KEGG pathway mmea03082
Organism: Malurus melanocephalus (red-backed fairy wren) (Eukaryotes > Animals > Birds > Passeriformes)
Projected from a reference pathway through KEGG orthologs, so not all of it need apply to this organism.
Class: Genetic Information Processing > Chromosome

Genes
SMARCA5 (130579275): SWI/SNF-related matrix-associated actin-dependent regulator of chromatin subfamily A member 5 [K11654; EC 5.6.2.-]
BAZ1A (130572759): bromodomain adjacent to zinc finger domain protein 1A isoform X1 [K11655]
BAZ1B (130574602): tyrosine-protein kinase BAZ1B [K11658]
BAZ2A (130587059): bromodomain adjacent to zinc finger domain protein 2A [K15224]
130585837: bromodomain adjacent to zinc finger domain protein 2B-like [K26167]
CHRAC1 (130575333): chromatin accessibility complex protein 1 [K11656]
POLE3 (130584750): DNA polymerase epsilon subunit 3 [K02326; EC 2.7.7.7]
RSF1 (130580301): remodeling and spacing factor 1 [K11657]
SMARCA1 (130573313): probable global transcription activator SNF2L1 [K11727; EC 5.6.2.-]
BPTF (130575157): nucleosome-remodeling factor subunit BPTF isoform X1 [K11728]
RBBP4 (130585636): histone-binding protein RBBP4 isoform X1 [K10752]
RBBP7 (130578776): histone-binding protein RBBP7 [K11659]
130588980: chromatin remodeling regulator CECR2 isoform X1 [K25830]
CHD4 (130574772): chromodomain-helicase-DNA-binding protein 4 isoform X1 [K11643; EC 5.6.2.-]
HDAC2 (130589062): histone deacetylase 2 [K06067; EC 3.5.1.98]
MBD3 (130586296): methyl-CpG-binding domain protein 3 isoform X1 [K11591]
MTA1 (130577447): metastasis-associated protein MTA1 isoform X1 [K11660]
MTA3 (130574455): metastasis-associated protein MTA3 [K11660]
GATAD2A (130584804): LOW QUALITY PROTEIN: transcriptional repressor p66-alpha [K23194]
PHF6 (130580447): PHD finger protein 6 isoform X1 [K23310]
CDK2AP1 (130580990): cyclin-dependent kinase 2-associated protein 1 isoform X1 [K26454]
CDK2AP2 (130583348): cyclin-dependent kinase 2-associated protein 2 [K26455]
SMARCA4 (130586279): transcription activator BRG1 isoform X1 [K11647; EC 5.6.2.-]
SMARCA2 (130579225): probable global transcription activator SNF2L2 isoform X1 [K11647; EC 5.6.2.-]
SMARCB1 (130578029): SWI/SNF-related matrix-associated actin-dependent regulator of chromatin subfamily B member 1 [K11648]
SMARCC1 (130574583): SWI/SNF complex subunit SMARCC1 [K11649]
130587017: SWI/SNF-related matrix-associated actin-dependent regulator of chromatin subfamily D member 2-like [K11650]
SMARCD3 (130574597): SWI/SNF-related matrix-associated actin-dependent regulator of chromatin subfamily D member 3 isoform X1 [K11650]
SMARCD1 (130584929): SWI/SNF-related matrix-associated actin-dependent regulator of chromatin subfamily D member 1 [K11650]
SMARCE1 (130585401): SWI/SNF-related matrix-associated actin-dependent regulator of chromatin subfamily E member 1 isoform X1 [K11651]
130575083: actin, cytoplasmic type 5 [K05692]
ACTB (130575713): actin, cytoplasmic 1 [K05692]
ACTG1 (130583706): actin, cytoplasmic 2 [K05692]
ACTL6A (130581536): actin-like protein 6A [K11340]
BCL7A (130580338): B-cell CLL/lymphoma 7 protein family member A [K25605]
BCL7B (130574598): B-cell CLL/lymphoma 7 protein family member B isoform X1 [K25605]
SS18L1 (130581711): calcium-responsive transactivator [K15623]
SS18 (130574185): protein SSXT isoform X1 [K15623]
ARID1B (130572868): AT-rich interactive domain-containing protein 1B isoform X1 [K11653]
ARID1A (130583309): AT-rich interactive domain-containing protein 1A isoform X1 [K11653]
DPF3 (130573858): zinc finger protein DPF3 isoform X1 [K22198]
ARID2 (130573618): AT-rich interactive domain-containing protein 2 [K11765]
PBRM1 (130578614): protein polybromo-1 isoform X1 [K11757]
BRD7 (130579120): bromodomain-containing protein 7 [K11723]
PHF10 (130577924): PHD finger protein 10 isoform X1 [K22197]
BRD9 (130581126): bromodomain-containing protein 9 isoform X1 [K22184]
BICRAL (130574448): BRD4-interacting chromatin-remodeling complex-associated protein-like [K25613]
INO80 (130573249): chromatin-remodeling ATPase INO80 [K11665; EC 5.6.2.-]
INO80B (130575454): INO80 complex subunit B [K11666]
INO80C (130576398): INO80 complex subunit C [K11667]
INO80D (130577466): INO80 complex subunit D [K11668]
NFRKB (130577882): nuclear factor related to kappa-B-binding protein isoform X1 [K11671]
UCHL5 (130579966): ubiquitin carboxyl-terminal hydrolase isozyme L5 [K05610; EC 3.4.19.12]
RUVBL1 (130589092): ruvB-like 1 [K04499; EC 5.6.2.4]
RUVBL2 (130587345): ruvB-like 2 [K11338; EC 5.6.2.3]
ACTR5 (130580480): actin-related protein 5 [K11672]
ACTR8 (130581974): LOW QUALITY PROTEIN: actin-related protein 8 [K11673]
YY1 (130580273): transcriptional repressor protein YY1 [K09201]
DMAP1 (130589313): DNA methyltransferase 1-associated protein 1 [K11324]
YEATS4 (130580235): YEATS domain-containing protein 4 isoform X1 [K11341]
130587580: uncharacterized protein LOC130587580 [K11664]
130588254: vacuolar protein sorting-associated protein 72 homolog [K11664]
130585783: histone H2A [K11251]
130585808: histone H2A-IV [K11251]
130581095: histone H2AX [K11251]
130586419: histone H2A.J [K11251]
130586420: histone H2A-IV-like [K11251]
130586421: histone H2A type 2-C [K11251]
130586430: histone H2A-IV-like [K11251]
130576558: core histone macro-H2A.1 isoform X1 [K11251]
130586983: LOW QUALITY PROTEIN: histone H2A.V-like [K11251]
130581866: histone H2A-IV-like [K11251]
130582138: histone H2A.Z [K11251]
130589086: histone H2A type 2-B [K11251]
130577988: core histone macro-H2A.2 [K11251]
130578632: histone H2A, sperm-like [K11251]
ACTR6 (130585510): actin-related protein 6 [K11662]
ZNHIT1 (130588533): zinc finger HIT domain-containing protein 1 [K11663]
EP400 (130579621): E1A-binding protein p400 isoform X1 [K11320; EC 5.6.2.-]
TRRAP (130583745): transformation/transcription domain-associated protein [K08874]
MORF4L1 (130582548): mortality factor 4-like protein 1 isoform X1 [K11339]
MRGBP (130580671): MRG/MORF4L-binding protein [K11343]
BRD8 (130580774): bromodomain-containing protein 8 [K11321]
130580775: bromodomain-containing protein 8-like [K11321]
ING3 (130580699): inhibitor of growth protein 3 isoform X1 [K11319]
EPC1 (130579602): enhancer of polycomb homolog 1 isoform X1 [K11322]
EPC2 (130584967): enhancer of polycomb homolog 2 isoform X1 [K11322]
MEAF6 (130582380): chromatin modification-related protein MEAF6 isoform X1 [K11344]
